Thhalv10007139m.g targets
Eutrema salsugineum, PlantRegMap

Method: promoter motif matches that lie in conserved elements or pass the FunTFBS conservation filter

Targets with a functional binding site (FunTFBS) (42):
Thhalv10016123m.g, Thhalv10025761m.g, Thhalv10004637m.g, Thhalv10021029m.g, Thhalv10014602m.g, Thhalv10022200m.g, Thhalv10023333m.g, Thhalv10015465m.g, Thhalv10027524m.g, Thhalv10025098m.g, Thhalv10004241m.g, Thhalv10025559m.g, Thhalv10017150m.g, Thhalv10007430m.g, Thhalv10016645m.g, Thhalv10028803m.g, Thhalv10025775m.g, Thhalv10011274m.g, Thhalv10017199m.g, Thhalv10016287m.g, Thhalv10006472m.g, Thhalv10012481m.g, Thhalv10008123m.g, Thhalv10008228m.g, Thhalv10002385m.g,
Thhalv10025059m.g, Thhalv10019352m.g, Thhalv10007149m.g, Thhalv10018000m.g, Thhalv10018656m.g, Thhalv10020306m.g, Thhalv10020466m.g, Thhalv10016387m.g, Thhalv10024225m.g, Thhalv10026227m.g, Thhalv10007328m.g, Thhalv10023564m.g, Thhalv10028623m.g, Thhalv10028400m.g, Thhalv10007967m.g, Thhalv10016863m.g, Thhalv10022361m.g

Targets with a motif in a conserved element (158):
Thhalv10000004m.g, Thhalv10000118m.g, Thhalv10000876m.g, Thhalv10001003m.g, Thhalv10001235m.g, Thhalv10001458m.g, Thhalv10001647m.g, Thhalv10001914m.g, Thhalv10002587m.g, Thhalv10003584m.g, Thhalv10003590m.g, Thhalv10003657m.g, Thhalv10004055m.g, Thhalv10004084m.g, Thhalv10004143m.g, Thhalv10004404m.g, Thhalv10004568m.g, Thhalv10004678m.g, Thhalv10004679m.g, Thhalv10004810m.g, Thhalv10004869m.g, Thhalv10005051m.g, Thhalv10005495m.g, Thhalv10005625m.g, Thhalv10005710m.g,
Thhalv10005862m.g, Thhalv10005998m.g, Thhalv10006085m.g, Thhalv10006088m.g, Thhalv10006090m.g, Thhalv10006169m.g, Thhalv10006191m.g, Thhalv10006192m.g, Thhalv10006194m.g, Thhalv10006426m.g, Thhalv10006912m.g, Thhalv10007011m.g, Thhalv10007051m.g, Thhalv10007242m.g, Thhalv10007356m.g, Thhalv10007522m.g, Thhalv10007661m.g, Thhalv10007946m.g, Thhalv10008125m.g, Thhalv10008349m.g, Thhalv10008408m.g, Thhalv10008422m.g, Thhalv10008684m.g, Thhalv10008724m.g, Thhalv10008761m.g,
Thhalv10009312m.g, Thhalv10009681m.g, Thhalv10009826m.g, Thhalv10009861m.g, Thhalv10010092m.g, Thhalv10010333m.g, Thhalv10010478m.g, Thhalv10011167m.g, Thhalv10011583m.g, Thhalv10012306m.g, Thhalv10012480m.g, Thhalv10013021m.g, Thhalv10013267m.g, Thhalv10013407m.g, Thhalv10013609m.g, Thhalv10013745m.g, Thhalv10013774m.g, Thhalv10013876m.g, Thhalv10013907m.g, Thhalv10014276m.g, Thhalv10014325m.g, Thhalv10014380m.g, Thhalv10014410m.g, Thhalv10014431m.g, Thhalv10014436m.g,
Thhalv10014539m.g, Thhalv10014541m.g, Thhalv10014568m.g, Thhalv10014621m.g, Thhalv10014817m.g, Thhalv10015075m.g, Thhalv10015159m.g, Thhalv10015357m.g, Thhalv10015364m.g, Thhalv10016268m.g, Thhalv10016417m.g, Thhalv10016594m.g, Thhalv10016605m.g, Thhalv10016651m.g, Thhalv10016685m.g, Thhalv10016687m.g, Thhalv10016894m.g, Thhalv10016998m.g, Thhalv10017113m.g, Thhalv10017151m.g, Thhalv10017294m.g, Thhalv10017655m.g, Thhalv10017912m.g, Thhalv10018129m.g, Thhalv10018309m.g,
Thhalv10018318m.g, Thhalv10018352m.g, Thhalv10018403m.g, Thhalv10018450m.g, Thhalv10018523m.g, Thhalv10018558m.g, Thhalv10018661m.g, Thhalv10018672m.g, Thhalv10018704m.g, Thhalv10018753m.g, Thhalv10019012m.g, Thhalv10019262m.g, Thhalv10019263m.g, Thhalv10019265m.g, Thhalv10019634m.g, Thhalv10019774m.g, Thhalv10019915m.g, Thhalv10019944m.g, Thhalv10019953m.g, Thhalv10020645m.g, Thhalv10020891m.g, Thhalv10020907m.g, Thhalv10021014m.g, Thhalv10021213m.g, Thhalv10021402m.g,
Thhalv10021688m.g, Thhalv10021729m.g, Thhalv10022168m.g, Thhalv10022641m.g, Thhalv10023545m.g, Thhalv10023558m.g, Thhalv10023583m.g, Thhalv10023593m.g, Thhalv10024346m.g, Thhalv10024697m.g, Thhalv10024874m.g, Thhalv10025634m.g, Thhalv10025715m.g, Thhalv10025733m.g, Thhalv10025918m.g, Thhalv10025979m.g, Thhalv10026034m.g, Thhalv10026152m.g, Thhalv10026320m.g, Thhalv10026475m.g, Thhalv10026514m.g, Thhalv10026675m.g, Thhalv10026834m.g, Thhalv10026916m.g, Thhalv10027118m.g,
Thhalv10027401m.g, Thhalv10028698m.g, Thhalv10028789m.g, Thhalv10028875m.g, Thhalv10028992m.g, Thhalv10029266m.g, Thhalv10029347m.g, Thhalv10029473m.g
